Caprolactam degradation - Hypericibacter adhaerens
KEGG pathway hadh00930
Organism: Hypericibacter adhaerens (Prokaryotes > Bacteria > Alphaproteobacteria > Hypericibacter)
Derived from the reference map by orthology, which does not show that the pathway is active here.
Class: Metabolism > Xenobiotics biodegradation and metabolism

Reactions
- epsilon-Caprolactone => 6-Hydroxyhexanoic acid. epsilon-Caprolactone + H2O <=> 6-Hydroxyhexanoic acid (R03751, EC 3.1.1.17). Catalysed by gluconolactonase: FRZ61_10770, FRZ61_41160.
- 5-Carboxy-2-pentenoyl-CoA => (3S)-3-Hydroxyadipyl-CoA. 5-Carboxy-2-pentenoyl-CoA + H2O <=> (3S)-3-Hydroxyadipyl-CoA (R06942, EC 4.2.1.17). Catalysed by enoyl-CoA hydratase: FRZ61_52780.
